UDP-alpha-D-xylose biosynthesis in Nonlabens agnitus

Class: Nucleotide-sugar biosynthesis. Proteins placed by automatic annotation (unreviewed entries).

Other members. Genes: BST86_12120 (A0A2S9WWF1)
